Amino acid metabolism > biosynthesis > glutamate family > histidine > imidazoleglycerol-phosphate synthase
Beta vulgaris, MapMan bin assignment (PLAZA 5.0)

Identifier: 4.1.1.2.5
Parent bin: Amino acid metabolism > biosynthesis > glutamate family > histidine

Genes assigned to this bin (1):
- EL10Ac1g01638
